Hypericibacter-adhaerens (paromita98/RECONSTRUCTION-OF-GENOME-SCALE-METABOLIC-MODEL): formaldehyde oxidation II (glutathione-dependent)
Organism: Hypericibacter adhaerens
4 reactions and 2 genes.

- H2O + S-Formylglutathione → H+ + GSH + Formate in the cytosol. S-Formylglutathione hydrolase (EC 3.1.2.12), encoded by NZ_CP042582_1_2808880_2809719.
- GSH + Formaldehyde ⇌ S-(Hydroxymethyl)glutathione in the cytosol. S-(hydroxymethyl)glutathione synthase (EC 4.4.1.22), no gene assigned.
- NAD + S-(Hydroxymethyl)glutathione → H+ + NADH + S-Formylglutathione in the cytosol. S-(hydroxymethyl)glutathione dehydrogenase (EC 1.1.1.284), encoded by NZ_CP042582_1_1403109_1404215.
- NADP + S-(Hydroxymethyl)glutathione → H+ + NADPH + S-Formylglutathione in the cytosol. S-(hydroxymethyl)glutathione:NADP+ oxidoreductase (EC 1.1.1.284), encoded by NZ_CP042582_1_1403109_1404215.

Genes: NZ_CP042582_1_2808880_2809719, NZ_CP042582_1_1403109_1404215